Peptidoglycan biosynthesis in Kineococcus xinjiangensis

Class: Cell wall biogenesis. Proteins placed by automatic annotation (unreviewed entries).

Member: D-alanine--D-alanine ligase (EC 6.3.2.4). Genes: ddl (CLV92_109120, A0A2S6IHZ7), ddl (CLV92_101250, A0A2S6IW19)
  2 D-alanine + ATP = D-alanyl-D-alanine + ADP + phosphate + H(+) [RHEA:11224]
Member: UDP-N-acetylmuramate dehydrogenase (EC 1.3.1.98). Genes: murB (CLV92_10352, A0A2S6ITF2)
  UDP-N-acetyl-alpha-D-muramate + NADP(+) = UDP-N-acetyl-3-O-(1-carboxyvinyl)-alpha-D-glucosamine + NADPH + H(+) [RHEA:12248]
Member: glutamate racemase (EC 5.1.1.3). Genes: murI (CLV92_11839, A0A2S6ICR4)
  L-glutamate = D-glutamate [RHEA:12813]
Member: UDP-N-acetylmuramoyl-L-alanine--D-glutamate ligase (EC 6.3.2.9). Genes: murD (CLV92_10658, A0A2S6ILX9)
  UDP-N-acetyl-alpha-D-muramoyl-L-alanine + D-glutamate + ATP = UDP-N-acetyl-alpha-D-muramoyl-L-alanyl-D-glutamate + ADP + phosphate + H(+) [RHEA:16429]
Member: UDP-N-acetylglucosamine 1-carboxyvinyltransferase (EC 2.5.1.7). Genes: murA (CLV92_101256, A0A2S6IWE6)
  phosphoenolpyruvate + UDP-N-acetyl-alpha-D-glucosamine = UDP-N-acetyl-3-O-(1-carboxyvinyl)-alpha-D-glucosamine + phosphate [RHEA:18681]
Member: UDP-N-acetylmuramate--L-alanine ligase (EC 6.3.2.8). Genes: murC (CLV92_10655, A0A2S6ILW6)
  UDP-N-acetyl-alpha-D-muramate + L-alanine + ATP = UDP-N-acetyl-alpha-D-muramoyl-L-alanine + ADP + phosphate + H(+) [RHEA:23372]
Member: UDP-N-acetylmuramoyl-L-alanyl-D-glutamate--2,6-diaminopimelate ligase (EC 6.3.2.13). Genes: murE (CLV92_10661, A0A2S6IM71)
  UDP-N-acetyl-alpha-D-muramoyl-L-alanyl-D-glutamate + meso-2,6-diaminopimelate + ATP = UDP-N-acetyl-alpha-D-muramoyl-L-alanyl-gamma-D-glutamyl-meso-2,6-diaminopimelate + ADP + phosphate + H(+) [RHEA:23676]
Member: UDP-N-acetylmuramoyl-tripeptide--D-alanyl-D-alanine ligase (EC 6.3.2.10). Genes: murF (CLV92_10660, A0A2S6ILZ3)
  D-alanyl-D-alanine + UDP-N-acetyl-alpha-D-muramoyl-L-alanyl-gamma-D-glutamyl-meso-2,6-diaminopimelate + ATP = UDP-N-acetyl-alpha-D-muramoyl-L-alanyl-gamma-D-glutamyl-meso-2,6-diaminopimeloyl-D-alanyl-D-alanine + ADP + phosphate + H(+) [RHEA:28374]
Member: phospho-N-acetylmuramoyl-pentapeptide-transferase (EC 2.7.8.13). Genes: mraY (CLV92_10659, A0A2S6IM23)
  UDP-N-acetyl-alpha-D-muramoyl-L-alanyl-gamma-D-glutamyl-meso-2,6-diaminopimeloyl-D-alanyl-D-alanine + di-trans,octa-cis-undecaprenyl phosphate = di-trans,octa-cis-undecaprenyl diphospho-N-acetyl-alpha-D-muramoyl-L-alanyl-D-glutamyl-meso-2,6-diaminopimeloyl-D-alanyl-D-alanine + UMP [RHEA:28386]
Member: undecaprenyldiphospho-muramoylpentapeptide beta-N-acetylglucosaminyltransferase (EC 2.4.1.227). Genes: murG (CLV92_10656, A0A2S6IM33)
  di-trans,octa-cis-undecaprenyl diphospho-N-acetyl-alpha-D-muramoyl-L-alanyl-D-glutamyl-meso-2,6-diaminopimeloyl-D-alanyl-D-alanine + UDP-N-acetyl-alpha-D-glucosamine = di-trans,octa-cis-undecaprenyl diphospho-[N-acetyl-alpha-D-glucosaminyl-(1->4)]-N-acetyl-alpha-D-muramoyl-L-alanyl-D-glutamyl-meso-2,6-diaminopimeloyl-D-alanyl-D-alanine + UDP + H(+) [RHEA:31227]
Other members. Genes: CLV92_106123 (A0A2S6IM36)
